Sphingolipid metabolism in Naganishia liquefaciens

Class: Lipid metabolism. Proteins placed by automatic annotation (unreviewed entries).

Other members. Genes: NliqN6_3760 (A0A8H3TUI7), NliqN6_1674 (A0A8H3YEI0)
